Urea degradation in Virgisporangium ochraceum

Class: Nitrogen metabolism. Proteins placed by automatic annotation (unreviewed entries).

Sub-pathway: CO(2) and NH(3) from urea (urease route)
Step 1 of 1: urease (EC 3.5.1.5). Genes: ureA (Voc01_091450, A0A8J4A4T3), ureC (Voc01_091470, A0A8J4EG12)
  urea + 2 H2O + H(+) = hydrogencarbonate + 2 NH4(+) [RHEA:20557]
